Organism: Brassica oleracea
Source: MapMan bin assignment (PLAZA 5.0)

Genes assigned to this bin (4):
BolC9t57753H, BolC7t41195H, BolC1t02078H, BolC9t54929H

MapMan bin: Lipid metabolism > glycerolipid biosynthesis > phosphatidylethanolamine > extramitochondrial phosphatidylserine decarboxylation pathway > phosphatidylserine decarboxylase
Identifier: 5.2.4.2.1
Parent bin: Lipid metabolism > glycerolipid biosynthesis > phosphatidylethanolamine > extramitochondrial phosphatidylserine decarboxylation pathway
